Menaquinone biosynthesis in Actinoplanes friuliensis DSM 7358

Genome GCF_000494755.1 (Actinomycetota); 7 of 12 orthologous groups present.

- MenH, 2-succinyl-6-hydroxy-2,4-cyclohexadiene-1-carboxylate synthase (COG0596; EC 4.2.99.20): AFR_RS00470 (WP_023357324.1, 264 aa), AFR_RS00990 (WP_023357421.1, 269 aa), AFR_RS01200 (WP_023357462.1, 253 aa), AFR_RS01840 (WP_041840518.1, 306 aa), AFR_RS02965 (WP_023357815.1, 531 aa), AFR_RS03775 (WP_023357980.1, 309 aa), AFR_RS04165 (WP_023358059.1, 319 aa), AFR_RS04895 (WP_023358294.1, 364 aa), AFR_RS06715 (WP_041841854.1, 251 aa), AFR_RS07750 (WP_023359349.1, 263 aa), AFR_RS08155 (WP_023359431.1, 271 aa), AFR_RS08475 (WP_023359497.1, 276 aa), AFR_RS08740 (WP_023359550.1, 314 aa), AFR_RS11170 (WP_041840784.1, 248 aa), AFR_RS11770 (WP_023360650.1, 274 aa), AFR_RS11975 (WP_023360722.1, 269 aa), AFR_RS11980 (WP_023360723.1, 266 aa), AFR_RS12000 (WP_023360727.1, 370 aa), AFR_RS12050 (WP_023360737.1, 314 aa), AFR_RS12085 (WP_023360743.1, 278 aa), AFR_RS12105 (WP_023360747.1, 381 aa), AFR_RS12450 (WP_041840815.1, 376 aa), AFR_RS12540 (WP_041840819.1, 313 aa), AFR_RS12615 (WP_023360849.1, 268 aa), AFR_RS13045 (WP_023360935.1, 263 aa), AFR_RS13140 (WP_023360954.1, 272 aa), AFR_RS13190 (WP_052359380.1, 262 aa), AFR_RS13475 (WP_202963995.1, 251 aa), AFR_RS13930 (WP_023361112.1, 338 aa), AFR_RS14240 (WP_023361172.1, 231 aa), AFR_RS14290 (WP_023361182.1, 292 aa), AFR_RS14655 (WP_023361254.1, 271 aa), AFR_RS14775 (WP_023361278.1, 381 aa), AFR_RS14945 (WP_023361313.1, 241 aa), AFR_RS15110 (WP_084298041.1, 406 aa), AFR_RS15360 (WP_023361396.1, 266 aa), AFR_RS15635 (WP_023361451.1, 253 aa), AFR_RS15885 (WP_023361501.1, 289 aa), AFR_RS17425 (WP_023361946.1, 253 aa), AFR_RS17690 (WP_023362049.1, 534 aa), AFR_RS18290 (WP_023362280.1, 292 aa), AFR_RS18705 (WP_023362363.1, 268 aa), AFR_RS18865 (WP_023362393.1, 283 aa), AFR_RS19440 (WP_023362497.1, 253 aa), AFR_RS19500 (WP_023362509.1, 301 aa), AFR_RS19875 (WP_041842441.1, 454 aa), AFR_RS19930 (WP_041840997.1, 279 aa), AFR_RS20345 (WP_202964069.1, 361 aa), AFR_RS20365 (WP_202964007.1, 290 aa), AFR_RS20460 (WP_041841010.1, 464 aa), AFR_RS20585 (WP_023362727.1, 271 aa), AFR_RS21495 (WP_023362909.1, 276 aa), AFR_RS21515 (WP_238547314.1, 205 aa), AFR_RS21645 (WP_023362938.1, 272 aa), AFR_RS21715 (WP_023362952.1, 499 aa), AFR_RS21760 (WP_023362961.1, 326 aa), AFR_RS21920 (WP_023362994.1, 264 aa), AFR_RS22010 (WP_023363011.1, 281 aa), AFR_RS22140 (WP_023363037.1, 565 aa), AFR_RS22755 (WP_023363226.1, 282 aa), AFR_RS22760 (WP_023363229.1, 261 aa), AFR_RS22955 (WP_023363327.1, 312 aa), AFR_RS23085 (WP_041841063.1, 271 aa), AFR_RS23170 (WP_023363384.1, 232 aa), AFR_RS23215 (WP_023363392.1, 405 aa), AFR_RS23220 (WP_023363393.1, 419 aa), AFR_RS23245 (WP_041841067.1, 232 aa), AFR_RS23695 (WP_023363569.1, 396 aa), AFR_RS23860 (WP_023363600.1, 291 aa), AFR_RS26050 (WP_023364152.1, 254 aa), AFR_RS26970 (WP_023364514.1, 282 aa), AFR_RS27980 (WP_041841193.1, 419 aa), AFR_RS28195 (WP_023560212.1, 371 aa), AFR_RS28705 (WP_023560314.1, 292 aa), AFR_RS28795 (WP_023560332.1, 284 aa), AFR_RS28970 (WP_023560367.1, 234 aa), AFR_RS28990 (WP_023560371.1, 531 aa), AFR_RS29090 (WP_023560392.1, 281 aa), AFR_RS29095 (WP_023560393.1, 302 aa), AFR_RS29105 (WP_023560395.1, 244 aa), AFR_RS29110 (WP_023560396.1, 322 aa), AFR_RS29130 (WP_023560400.1, 289 aa), AFR_RS29435 (WP_023560461.1, 277 aa), AFR_RS30825 (WP_023560730.1, 233 aa), AFR_RS32390 (WP_023561039.1, 268 aa), AFR_RS33555 (WP_023561277.1, 250 aa), AFR_RS33655 (WP_023561296.1, 287 aa), AFR_RS33720 (WP_023561309.1, 365 aa), AFR_RS34295 (WP_023561420.1, 234 aa), AFR_RS35240 (WP_023561604.1, 523 aa), AFR_RS35635 (WP_023561683.1, 304 aa), AFR_RS37320 (WP_023562016.1, 263 aa), AFR_RS40855 (WP_023562717.1, 296 aa), AFR_RS43625 (WP_023361268.1, 226 aa), AFR_RS43845 (WP_023363572.1, 276 aa), AFR_RS44085 (WP_148308089.1, 255 aa)
- MenE/FadK, O-succinylbenzoic acid-CoA ligase (COG0318; EC 6.2.1.26): AFR_RS02755 (WP_023357773.1, 443 aa), AFR_RS05690 (WP_023358945.1, 241 aa), AFR_RS16030 (WP_023361530.1, 521 aa), AFR_RS18665 (WP_238547304.1, 571 aa), AFR_RS26350 (WP_023364271.1, 515 aa), AFR_RS28115 (WP_023560196.1, 457 aa), AFR_RS31760 (WP_023560917.1, 483 aa), AFR_RS34910 (WP_023561540.1, 530 aa), AFR_RS37750 (WP_023562100.1, 463 aa), AFR_RS39190 (WP_023562386.1, 511 aa), AFR_RS40395 (WP_023562626.1, 501 aa)
- FadM, 1,4-dihydroxy-2-naphthoyl-CoA hydrolase (COG0824; EC 3.1.2.28): AFR_RS07480 (WP_052359667.1, 120 aa)
- MqnA, Chorismate dehydratase (COG1427; EC 4.2.1.151): AFR_RS01625 (WP_023357547.1, 283 aa)
- Add, 6-amino-6-deoxyfutalosine deaminase (COG1816; EC 3.5.4.40): AFR_RS19355 (WP_023362481.1, 314 aa), AFR_RS31340 (WP_023560833.1, 339 aa), AFR_RS39735 (WP_023562497.1, 355 aa)
- MtnN, Futalosine hydrolase (COG0775; EC 3.2.2.26): AFR_RS02165 (WP_023357654.1, 221 aa), AFR_RS25595 (WP_023363973.1, 384 aa)
- MqnD, 1,4-dihydroxy-6-naphtoate synthase (COG2107; EC 4.1.-.-): AFR_RS02160 (WP_023357653.1, 271 aa)
Not found in this genome: MenF (COG1169), MenD (COG1165), MenC (COG1441), MenB (COG0447), MenA (COG1575)
